Sulfur metabolism in Mycobacterium interjectum type strain ATCC 51457
Subsystem of EMBL GEMs Mycobacterium interjectum type strain ATCC 51457, a genome-scale metabolic model of Mycobacterium interjectum type strain ATCC 51457. It holds 5 reactions and 4 genes.
The model file names no subsystems; reactions are grouped by the subsystem or pathway that their identifiers have in BiGG, VMH, KEGG or MetaCyc, so a group may be only a fragment of its pathway.

reaction | equation | compartment | EC | gene rule | PMID
FMNH2 dependent monooxygenase | Reduced FMN + O2 + Taurine => Aminoacetaldehyde + FMN + H+ + H2O + Sulfite | cytosol | - | WP_066917739.1 | -
Aminoacetaldehyde oxidation | Aminoacetaldehyde + H2O + NAD+ => Glycine + 2 H+ + NADH | cytosol | - | WP_066917681.1 | -
Thiosulfate Reductase | 2 Reduced glutathione + Thiosulfate <=> Oxidized glutathione + Hydrogen sulfide + Sulfite | cytosol | 2.8.1.3 | - | -
MSHAMID | H2O + Bimane conjugated mycothiol (mtb) => 1D-myo-inositol 2-deoxy-D-glucopyranoside + Acetyl-cystine-bimane | cytosol | - | WP_066915151.1 | -
Mycothiol synthase | Acetyl-CoA + Cys-1D-myo-inositol 2-deoxy-D-glucopyranoside => CoA + Mycothiol (reduced) | cytosol | - | WP_066915941.1 | -

Genes: WP_066917681.1, WP_066917739.1, WP_066915151.1, WP_066915941.1